EMBL GEMs Lysinibacillus odysseyi 34hs 1 NBRC 100172: Phosphate and sulfur
Organism: Lysinibacillus odysseyi 34hs 1 NBRC 100172
3 reactions and 2 genes.
The model file names no subsystems; reactions are grouped by the subsystem or pathway that their identifiers have in BiGG, VMH, KEGG or MetaCyc, so a group may be only a fragment of its pathway.

- O2 + Flavin mononucleotide reduced + Hexanesulfonate => FMN + H+ + H2O + Sulfite + Hexanal in the cytosol. FMN dependent monooxygenase  hexanesulfonate, no gene assigned.
- 4 H+ + 3 NADPH + Sulfite => 3 H2O + Hydrogen sulfide + 3 NADP+ in the cytosol. Sulfite reductase  NADPH2 (EC 1.8.1.2), encoded by WP_036151055.1 or WP_036151056.1.
- O2 + Taurine + Flavin mononucleotide reduced => FMN + H+ + H2O + Sulfite + Aminoacetaldehyde in the cytosol. FMN dependent monooxygenase  taurine, no gene assigned.